Pathway: Pyruvate metabolism - Mus pahari (shrew mouse)
KEGG pathway mpah00620
Organism: Mus pahari (shrew mouse) (Eukaryotes > Animals > Mammals > Rodents)
The steps and any description are KEGG's general ones. This genome's genes are matched to them by orthology.
Class: Metabolism > Carbohydrate metabolism

[Pyruvate oxidation, pyruvate => acetyl-CoA (module M00307, complete in this genome)]
Step 1: Pyruvate + Thiamin diphosphate => 2-(alpha-Hydroxyethyl)thiamine diphosphate. Pyruvate + Thiamin diphosphate <=> 2-(alpha-Hydroxyethyl)thiamine diphosphate + CO2 (R00014, EC 1.2.4.1). Catalysed by pyruvate dehydrogenase E1 component subunit alpha: 110336778, Pdha1 (110314162), Pdha2 (110320742); pyruvate dehydrogenase E1 component subunit beta: Pdhb (110325242).
Step 2: 2-(alpha-Hydroxyethyl)thiamine diphosphate + Enzyme N6-(lipoyl)lysine <=> [Dihydrolipoyllysine-residue acetyltransferase] S-acetyldihydrolipoyllysine + Thiamin diphosphate (R03270, EC 1.2.4.1). Catalysed by pyruvate dehydrogenase E1 component subunit alpha: 110336778, Pdha1, Pdha2; pyruvate dehydrogenase E1 component subunit beta: Pdhb.
Step 3: [Dihydrolipoyllysine-residue acetyltransferase] S-acetyldihydrolipoyllysine <=> Acetyl-CoA + Enzyme N6-(dihydrolipoyl)lysine. Acetyl-CoA + Enzyme N6-(dihydrolipoyl)lysine <=> CoA + [Dihydrolipoyllysine-residue acetyltransferase] S-acetyldihydrolipoyllysine (R02569, EC 2.3.1.12). Catalysed by pyruvate dehydrogenase E2 component (dihydrolipoyllysine-residue acetyltransferase): Dlat (110327523).
Alternative to steps 1-3: Pyruvate => Acetyl-CoA. Pyruvate + CoA + NAD+ <=> Acetyl-CoA + CO2 + NADH + H+ (R00209, EC 1.2.1.104). Catalysed by pyruvate dehydrogenase E1 component subunit alpha: 110336778, Pdha1, Pdha2; pyruvate dehydrogenase E1 component subunit beta: Pdhb; dihydrolipoyl dehydrogenase: Dld (110324154); pyruvate dehydrogenase E2 component (dihydrolipoyllysine-residue acetyltransferase): Dlat.
Step 4: Enzyme N6-(dihydrolipoyl)lysine <=> Enzyme N6-(lipoyl)lysine. Enzyme N6-(dihydrolipoyl)lysine + NAD+ <=> Enzyme N6-(lipoyl)lysine + NADH + H+ (R07618, EC 1.8.1.4). Catalysed by dihydrolipoyl dehydrogenase: Dld.

[Further reactions]
(S)-Malate <=> Pyruvate + CO2. (S)-Malate + NADP+ <=> Pyruvate + CO2 + NADPH + H+ (R00216, EC 1.1.1.40). Catalysed by malate dehydrogenase (oxaloacetate-decarboxylating)(NADP+): Me3 (110325160), Me1 (110327366).
Oxaloacetate <=> (S)-Malate. (S)-Malate + NAD+ <=> Oxaloacetate + NADH + H+ (R00342, EC 1.1.1.37). Catalysed by malate dehydrogenase: Mdh1 (110330437); malate dehydrogenase: Mdh2 (110312755).
Phosphoenolpyruvate => Pyruvate. ATP + Pyruvate <=> ADP + Phosphoenolpyruvate (R00200, EC 2.7.1.40). Catalysed by pyruvate kinase: Pkm (110328209); pyruvate kinase isozymes R/L: Pklr (110320360).
Acetyl phosphate => Acetate. Acetyl phosphate + H2O <=> Acetate + Orthophosphate (R00317, EC 3.6.1.7). Catalysed by acylphosphatase: Acyp1 (110324726).
Acetyl-CoA => Acetate. Acetyl-CoA + H2O <=> CoA + Acetate (R00227, EC 3.1.2.1). Catalysed by acetyl-CoA hydrolase: Acot12 (110328781).
Acetate <=> Acetyl adenylate. ATP + Acetate <=> Diphosphate + Acetyl adenylate (R00316, EC 6.2.1.1). Catalysed by acetyl-CoA synthetase: Acss2 (110317693), Acss1 (110318095).
Acetyl adenylate <=> Acetyl-CoA. Acetyl adenylate + CoA <=> AMP + Acetyl-CoA (R00236, EC 6.2.1.1). Catalysed by acetyl-CoA synthetase: Acss2, Acss1.
Acetyl-CoA => Acetoacetyl-CoA. 2 Acetyl-CoA <=> CoA + Acetoacetyl-CoA (R00238, EC 2.3.1.9). Catalysed by acetyl-CoA C-acetyltransferase: 110338406, 110338461, Acat1 (110327655).
(S)-Malate <=> Pyruvate. (S)-Malate + NAD+ <=> Pyruvate + CO2 + NADH + H+ (R00214, EC 1.1.1.38). Catalysed by malate dehydrogenase (oxaloacetate-decarboxylating): Me2 (110333038).
Pyruvate => Oxaloacetate. ATP + Pyruvate + HCO3- <=> ADP + Orthophosphate + Oxaloacetate (R00344, EC 6.4.1.1). Catalysed by pyruvate carboxylase: Pc (110322171).
Acetyl-CoA => Malonyl-CoA. ATP + Acetyl-CoA + HCO3- <=> ADP + Orthophosphate + Malonyl-CoA (R00742, EC 6.4.1.2). Catalysed by acetyl-CoA carboxylase / biotin carboxylase 2: Acacb (110312771); acetyl-CoA carboxylase / biotin carboxylase 1: Acaca (110331113).
(R)-Lactate => Pyruvate. (R)-Lactate + 2 Ferricytochrome c <=> Pyruvate + 2 Ferrocytochrome c + 2 H+ (R00197, EC 1.1.2.4). Catalysed by D-lactate dehydrogenase (cytochrome): Ldhd (110337660).
Phosphoenolpyruvate => Pyruvate. Nucleoside triphosphate + Pyruvate <=> NDP + Phosphoenolpyruvate (R02320, EC 2.7.1.40). Catalysed by pyruvate kinase: Pkm; pyruvate kinase isozymes R/L: Pklr.
Oxaloacetate <=> Phosphoenolpyruvate. GTP + Oxaloacetate <=> GDP + Phosphoenolpyruvate + CO2 (R00431, EC 4.1.1.32). Catalysed by phosphoenolpyruvate carboxykinase (GTP): Pck1 (110319307), Pck2 (110325228).
Oxaloacetate <=> Phosphoenolpyruvate. ITP + Oxaloacetate <=> IDP + Phosphoenolpyruvate + CO2 (R00726, EC 4.1.1.32). Catalysed by phosphoenolpyruvate carboxykinase (GTP): Pck1, Pck2.
(S)-Malate <=> Fumarate. (S)-Malate <=> Fumarate + H2O (R01082, EC 4.2.1.2). Catalysed by fumarate hydratase, class II: Fh (110321454).
(S)-Lactate <=> Pyruvate. (S)-Lactate + NAD+ <=> Pyruvate + NADH + H+ (R00703, EC 1.1.1.27). Catalysed by L-lactate dehydrogenase: 110338443, Ldhb (110315945), 110328267, 110338173, 110326699, 110326856, 110333827.
Ethanol <=> Acetaldehyde. Ethanol + NADP+ <=> Acetaldehyde + NADPH + H+ (R00746, EC 1.1.1.2). Catalysed by alcohol dehydrogenase (NADP+): Akr1a1 (110322723).
Acetaldehyde <=> Acetate. Acetaldehyde + NAD+ + H2O <=> Acetate + NADH + H+ (R00710, EC 1.2.1.3). Catalysed by aldehyde dehydrogenase (NAD+): Aldh2 (110313054), Aldh1b1 (110323147), 110331656; aldehyde dehydrogenase family 9 member A1: Aldh9a1 (110321543); aldehyde dehydrogenase family 7 member A1: Aldh7a1 (110333007).
Ethanol <=> Acetaldehyde. Ethanol + NAD+ <=> Acetaldehyde + NADH + H+ (R00754, EC 1.1.1.1). Catalysed by S-(hydroxymethyl)glutathione dehydrogenase / alcohol dehydrogenase: 110319844; alcohol dehydrogenase 1/7: 110320167, Adh7 (110320307); alcohol dehydrogenase 4: Adh4 (110320387).
(R)-S-Lactoylglutathione => (R)-Lactate. (R)-S-Lactoylglutathione + H2O <=> Glutathione + (R)-Lactate (R01736, EC 3.1.2.6). Catalysed by hydroxyacylglutathione hydrolase: Hagh (110338183).
(R)-Lactaldehyde <=> Methylglyoxal. (R)-Lactaldehyde + NAD+ <=> Methylglyoxal + NADH + H+ (R02527, EC 1.1.1.79). Catalysed by glyoxylate/hydroxypyruvate reductase: Grhpr (110338833).
(R)-S-Lactoylglutathione <=> Methylglyoxal. (R)-S-Lactoylglutathione <=> Glutathione + Methylglyoxal (R02530, EC 4.4.1.5). Catalysed by lactoylglutathione lyase: Glo1 (110338159).

[Other genes on the map]
Pdhx (110318254): pyruvate dehydrogenase protein X component, mitochondrial isoform X1 [K13997]

[Modules complete in this genome]
Pyruvate oxidation, pyruvate => acetyl-CoA (M00307)
